EMBL GEMs Wolinella succinogenes DSM 1740 DSMZ 1740: Exchange and demand reactions
Organism: Wolinella succinogenes DSM 1740 DSMZ 1740
113 reactions.

Boundary reactions, extracellular space, both ways: H2O; H+; 2-Phosphoglycolate; L-Leucine; 3-Methylbutanoic acid; L-alanine-D-glutamate-meso-2,6-diaminoheptanedioate; 4-Hydroxybenzoate; L-Alanine; Chloride; 5-Methylthio-D-ribose; Acetaldehyde; Acetate; Choline; Phosphate; Ammonium; Adenine; L-Malate; L-Asparagine; D-Alanine; L-Glutamine; Glycine; L-Threonine; Cys-Gly; N-Acetyl-D-glucosamine(anhydrous)N-Acetylmuramic acid; Fe3+; L-Lysine; L-Aspartate; Arsenite; Arsenate; Potassium; L-Proline; Methanol; Butyrate (n-C4:0); Benzoate; Calcium; Magnesium; Mn2+; Co2+; Zinc; Succinate; Formate; CO2; Cu2+; O2; L-Glutamate; Dodecanoate (n-C12:0); D-Serine; Phosphoethanolamine KDO(2)-lipid (A); Hexadecanoate (n-C16:0); Hexadecenoate (n-C16:1); Octadecanoate (n-C18:0); Octadecenoate (n-C18:1); Tetradecanoate (n-C14:0); Ethanol; H2; Fe2+; Enterochelin; Fe-enterobactin; D-Fructose; Fumarate; Glycerophosphoglycerol; Galactitol; Glycine betaine; Glycerol; 4-Amino-4-deoxy-L-arabinose modified core oligosaccharide lipid A (G. metallireducens, variant 1); Guanine; Hydrogen sulfide; Protoheme; 4-Hydroxyphenylacetate; L-Isoleucine; Indole; KDO(2)-lipid IV(A); Two linked disacharide pentapeptide murein units (uncrosslinked, middle of chain); Two disacharide linked murein units, pentapeptide crosslinked tetrapeptide (A2pm->D-ala) (middle of chain); Three disacharide linked murein units (pentapeptide crosslinked tetrapeptide (A2pm->D-ala) tetrapeptide corsslinked tetrapeptide (A2pm->D-ala)) (middle of chain); Two disacharide linked murein units, tetrapeptide corsslinked tetrapeptide (A2pm->D-ala) (middle of chain); Three disacharide linked murein units (tetrapeptide crosslinked tetrapeptide (A2pm->D-ala) & tetrapeptide corsslinked tetrapeptide (A2pm->D-ala)) (middle of chain); Two linked disacharide pentapeptide and tetrapeptide murein units (uncrosslinked, middle of chain); Two linked disacharide tetrapeptide murein units (uncrosslinked, middle of chain); Two linked disacharide tetrapeptide and tripeptide murein units (uncrosslinked, middle of chain); Two linked disacharide pentapeptide and tripeptide murein units (uncrosslinked, middle of chain); L-Methionine; Molybdate; Undecaprenyl diphosphate; Nitrous oxide; Nitrite; Nitrate; Oxaloacetate; Orotate; Phenylacetic acid; Propionate (n-C3:0); Putrescine; Pyruvate; Sulfate; L-Valine; Spermidine; Sulfur; L-tartrate; Thymidine; Trimethylamine; Trimethylamine N-oxide; Toluene; Thiosulfate; Tetradecenoate (n-C14:1); Undecaprenyl phosphate; Uracil; Xanthine.

Boundary reactions, cytosol, leaves the system: 2-Octaprenyl-6-hydroxyphenol; P-Cresol; 5'-deoxyribose; Bis-molybdopterin guanine dinucleotide; 4-hydroxy-5-methyl-3(2H)-furanone; Siroheme.